Protein modification > phosphorylation > protein serine/threonine phosphatase superfamily > PPM/PP2C Mn/Mg-dependent phosphatase families > clade E phosphatase
Dioscorea dumetorum, MapMan bin assignment (PLAZA 5.0)

Identifier: 18.4.25.2.5
Parent bin: Protein modification > phosphorylation > protein serine/threonine phosphatase superfamily > PPM/PP2C Mn/Mg-dependent phosphatase families

Genes assigned to this bin (10):
DDU256G0788, DDU324G0018, DDU454G0028, DDU473G0037, DDU501G0040, DDU556G0784, DDU613G0635, DDU739G0097, DDU743G0056, DDU888G0021
